Histidine metabolism - Lacrimispora sinapis
KEGG pathway lsia00340
Organism: Lacrimispora sinapis (Prokaryotes > Bacteria > Clostridia > Lacrimispora)
Genes are placed on KEGG's reference pathway by orthology. The organism may not use every step.
Only part of this genome's gene assignments is listed here.
Class: Metabolism > Amino acid metabolism

Histidine biosynthesis, PRPP => histidine (module M00026, partly present)
1. 5-Phospho-alpha-D-ribose 1-diphosphate <=> 1-(5-Phospho-D-ribosyl)-ATP. 1-(5-Phospho-D-ribosyl)-ATP + Diphosphate <=> ATP + 5-Phospho-alpha-D-ribose 1-diphosphate (R01071, EC 2.4.2.17). Catalysed by ATP phosphoribosyltransferase: hisG (VIG27_08810); ATP phosphoribosyltransferase regulatory subunit: hisZ (VIG27_08815).
2. 1-(5-Phospho-D-ribosyl)-ATP => Phosphoribosyl-AMP. Reaction R04035.
3. Phosphoribosyl-AMP => 5-(5-Phospho-D-ribosylaminoformimino)-1-(5-phosphoribosyl)-imidazole-4-carboxamide. Reaction R04037.
4. 5-(5-Phospho-D-ribosylaminoformimino)-1-(5-phosphoribosyl)-imidazole-4-carboxamide <=> N-(5'-Phospho-D-1'-ribulosylformimino)-5-amino-1-(5''-phospho-D-ribosyl)-4-imidazolecarboxamide (R04640, EC 5.3.1.16). Catalysed by phosphoribosylformimino-5-aminoimidazole carboxamide ribotide isomerase: hisA (VIG27_08795).
5. N-(5'-Phospho-D-1'-ribulosylformimino)-5-amino-1-(5''-phospho-D-ribosyl)-4-imidazolecarboxamide => D-erythro-1-(Imidazol-4-yl)glycerol 3-phosphate. N-(5'-Phospho-D-1'-ribulosylformimino)-5-amino-1-(5''-phospho-D-ribosyl)-4-imidazolecarboxamide + L-Glutamine <=> D-erythro-1-(Imidazol-4-yl)glycerol 3-phosphate + 1-(5'-Phosphoribosyl)-5-amino-4-imidazolecarboxamide + L-Glutamate (R04558, EC 4.3.2.10). Catalysed by imidazole glycerol-phosphate synthase subunit HisF: hisF (VIG27_03170), hisIE (VIG27_08790); imidazole glycerol-phosphate synthase subunit HisH: hisH (VIG27_03165).
6. D-erythro-1-(Imidazol-4-yl)glycerol 3-phosphate => 3-(Imidazol-4-yl)-2-oxopropyl phosphate. Reaction R03457.
7. 3-(Imidazol-4-yl)-2-oxopropyl phosphate <=> L-Histidinol phosphate. L-Histidinol phosphate + 2-Oxoglutarate <=> 3-(Imidazol-4-yl)-2-oxopropyl phosphate + L-Glutamate (R03243, EC 2.6.1.9). Catalysed by histidinol-phosphate aminotransferase: hisC (VIG27_05130).
8. L-Histidinol phosphate => L-Histidinol. L-Histidinol phosphate + H2O <=> L-Histidinol + Orthophosphate (R03013, EC 3.1.3.15). Catalysed by histidinol-phosphatase (PHP family): VIG27_13380.
9. L-Histidinol => L-Histidinal. L-Histidinol + NAD+ <=> L-Histidinal + NADH + H+ (R03012, EC 1.1.1.23). Catalysed by histidinol dehydrogenase: hisD (VIG27_08805).
10. L-Histidinal => L-Histidine. L-Histidinal + H2O + NAD+ <=> L-Histidine + NADH + H+ (R01163, EC 1.1.1.23). Catalysed by histidinol dehydrogenase: hisD.

Further reactions
* 4-Imidazolone-5-propanoate => N-Formimino-L-glutamate. 4-Imidazolone-5-propanoate + H2O <=> N-Formimino-L-glutamate (R02288, EC 3.5.2.7). Catalysed by imidazolonepropionase: hutI (VIG27_00465).
* Imidazole-4-acetaldehyde => Imidazole-4-acetate. Imidazole-4-acetaldehyde + NAD+ + H2O <=> Imidazole-4-acetate + NADH + H+ (R04065, EC 1.2.1.3). Catalysed by aldehyde dehydrogenase (NAD+): VIG27_16470.
